L-histidine biosynthesis in Burkholderia multivorans ATCC 17616

Class: Amino-acid biosynthesis. Proteins placed by automatic annotation (unreviewed entries).

Sub-pathway: L-histidine from 5-phospho-alpha-D-ribose 1-diphosphate
Step 7 of 9: histidinol-phosphate transaminase (EC 2.6.1.9). Genes: hisC (BMULJ_02750, A0A0H3KM97)
  L-histidinol phosphate + 2-oxoglutarate = 3-(imidazol-4-yl)-2-oxopropyl phosphate + L-glutamate [RHEA:23744]
